# Histidine metabolism - Bifidobacterium eulemuris
KEGG pathway beu00340
Organism: Bifidobacterium eulemuris (Prokaryotes > Bacteria > Actinomycetota > Bifidobacterium)
Genes are placed on KEGG's reference pathway by orthology. The organism may not use every step.
Class: Metabolism > Amino acid metabolism

[Histidine biosynthesis, PRPP => histidine (module M00026, partly present)]
Step 1: 5-Phospho-alpha-D-ribose 1-diphosphate <=> 1-(5-Phospho-D-ribosyl)-ATP. 1-(5-Phospho-D-ribosyl)-ATP + Diphosphate <=> ATP + 5-Phospho-alpha-D-ribose 1-diphosphate (R01071, EC 2.4.2.17). Catalysed by ATP phosphoribosyltransferase: BE0216_01890.
Step 2: 1-(5-Phospho-D-ribosyl)-ATP => Phosphoribosyl-AMP. 1-(5-Phospho-D-ribosyl)-ATP + H2O <=> Phosphoribosyl-AMP + Diphosphate (R04035, EC 3.6.1.31). Catalysed by phosphoribosyl-ATP pyrophosphohydrolase: BE0216_01895.
Step 3: Phosphoribosyl-AMP => 5-(5-Phospho-D-ribosylaminoformimino)-1-(5-phosphoribosyl)-imidazole-4-carboxamide. Phosphoribosyl-AMP + H2O <=> 5-(5-Phospho-D-ribosylaminoformimino)-1-(5-phosphoribosyl)-imidazole-4-carboxamide (R04037, EC 3.5.4.19). Catalysed by phosphoribosyl-AMP cyclohydrolase: hisI (BE0216_01955).
Step 4: 5-(5-Phospho-D-ribosylaminoformimino)-1-(5-phosphoribosyl)-imidazole-4-carboxamide <=> N-(5'-Phospho-D-1'-ribulosylformimino)-5-amino-1-(5''-phospho-D-ribosyl)-4-imidazolecarboxamide (R04640, EC 5.3.1.16). Catalysed by phosphoribosyl isomerase A: priA (BE0216_11150).
Step 5: N-(5'-Phospho-D-1'-ribulosylformimino)-5-amino-1-(5''-phospho-D-ribosyl)-4-imidazolecarboxamide => D-erythro-1-(Imidazol-4-yl)glycerol 3-phosphate. N-(5'-Phospho-D-1'-ribulosylformimino)-5-amino-1-(5''-phospho-D-ribosyl)-4-imidazolecarboxamide + L-Glutamine <=> D-erythro-1-(Imidazol-4-yl)glycerol 3-phosphate + 1-(5'-Phosphoribosyl)-5-amino-4-imidazolecarboxamide + L-Glutamate (R04558, EC 4.3.2.10). Catalysed by imidazole glycerol-phosphate synthase subunit HisF: hisF (BE0216_01960); imidazole glycerol-phosphate synthase subunit HisH: hisH (BE0216_11145).
Step 6: D-erythro-1-(Imidazol-4-yl)glycerol 3-phosphate => 3-(Imidazol-4-yl)-2-oxopropyl phosphate. D-erythro-1-(Imidazol-4-yl)glycerol 3-phosphate <=> 3-(Imidazol-4-yl)-2-oxopropyl phosphate + H2O (R03457, EC 4.2.1.19). Catalysed by imidazoleglycerol-phosphate dehydratase: hisB (BE0216_11135).
Step 7: 3-(Imidazol-4-yl)-2-oxopropyl phosphate <=> L-Histidinol phosphate. L-Histidinol phosphate + 2-Oxoglutarate <=> 3-(Imidazol-4-yl)-2-oxopropyl phosphate + L-Glutamate (R03243, EC 2.6.1.9). Catalysed by histidinol-phosphate aminotransferase: BE0216_05480, BE0216_11130.
Step 8: L-Histidinol phosphate => L-Histidinol. Reaction R03013. No gene is listed for this step.
Step 9: L-Histidinol => L-Histidinal. L-Histidinol + NAD+ <=> L-Histidinal + NADH + H+ (R03012, EC 1.1.1.23). Catalysed by histidinol dehydrogenase: hisD (BE0216_11125).
Step 10: L-Histidinal => L-Histidine. L-Histidinal + H2O + NAD+ <=> L-Histidine + NADH + H+ (R01163, EC 1.1.1.23). Catalysed by histidinol dehydrogenase: hisD.

[Further reactions]
L-Glutamate + L-Cysteine => gamma-L-Glutamyl-L-cysteine. ATP + L-Glutamate + L-Cysteine <=> ADP + Orthophosphate + gamma-L-Glutamyl-L-cysteine (R00894, EC 6.3.2.2). Catalysed by glutamate---cysteine ligase: BE0216_10440.
Imidazole-4-acetaldehyde => Imidazole-4-acetate. Imidazole-4-acetaldehyde + NAD+ + H2O <=> Imidazole-4-acetate + NADH + H+ (R04065, EC 1.2.1.3). Catalysed by aldehyde dehydrogenase (NAD+): BE0216_04230.
